Nucleotide salvage pathway in Eggerthella lenta Valencia
Subsystem of AGORA2 Eggerthella lenta Valencia, a genome-scale metabolic model of Eggerthella lenta Valencia, version 2.01. It holds 3 reactions and 6 genes.

1. Guanine Phosphoribosyltransferase, EC 2.4.2.22, 2.4.2.7, 2.4.2.8
   Guanine + 5-Phospho-alpha-D-ribose 1-diphosphate -> GMP + Diphosphate  (cytosol)
   Genes: Eggerthella_lenta_Valencia.CDS.2095_CDS or Eggerthella_lenta_Valencia.CDS.2095
   Rhea 25427; KEGG R01229; MetaNetX MNXR100409

2. Hypoxanthine Phosphoribosyltransferase (Hypoxanthine), EC 2.4.2.8
   Hypoxanthine + 5-Phospho-alpha-D-ribose 1-diphosphate -> IMP + Diphosphate  (cytosol)
   Genes: Eggerthella_lenta_Valencia.CDS.2095_CDS or Eggerthella_lenta_Valencia.CDS.2095
   Rhea 17976; KEGG R01132; MetaNetX MNXR100752

3. uracil phosphoribosyltransferase, EC 2.4.2.9
   5-Phospho-alpha-D-ribose 1-diphosphate + uracil -> Diphosphate + UMP  (cytosol)
   Genes: (Eggerthella_lenta_Valencia.CDS.1240_CDS or Eggerthella_lenta_Valencia.CDS.1240) and (Eggerthella_lenta_Valencia.CDS.1240_CDS or Eggerthella_lenta_Valencia.CDS.715 or Eggerthella_lenta_Valencia.CDS.1240 or Eggerthella_lenta_Valencia.CDS.715_CDS)
   KEGG R00966; MetaNetX MNXR105142

Genes: Eggerthella_lenta_Valencia.CDS.2095_CDS, Eggerthella_lenta_Valencia.CDS.2095, Eggerthella_lenta_Valencia.CDS.1240_CDS, Eggerthella_lenta_Valencia.CDS.1240, Eggerthella_lenta_Valencia.CDS.715, Eggerthella_lenta_Valencia.CDS.715_CDS